L-phenylalanine degradation in Streptomyces carminius

Class: Amino-acid degradation. Proteins placed by automatic annotation (unreviewed entries).

Sub-pathway: acetoacetate and fumarate from L-phenylalanine
Step 4 of 6: homogentisate 1,2-dioxygenase (EC 1.13.11.5). Genes: hmgA (CUT44_24630, A0A2M8LSG0)
  homogentisate + O2 = 4-maleylacetoacetate + H(+) [RHEA:15449]

Not placed at a step:
Other members. Genes: fahA (CUT44_22425, A0A2M8LUA3)
